Protein biosynthesis > ribosome biogenesis > small ribosomal subunit (SSU) > SSU processome > pre-40S ribosomal subunit nuclear assembly > UtpC module
Physcomitrium patens, MapMan bin assignment (PLAZA 5.0)

Identifier: 17.1.3.2.1.4
Parent bin: Protein biosynthesis > ribosome biogenesis > small ribosomal subunit (SSU) > SSU processome > pre-40S ribosomal subunit nuclear assembly
Child terms with annotated genes: Protein biosynthesis > ribosome biogenesis > small ribosomal subunit (SSU) > SSU processome > pre-40S ribosomal subunit nuclear assembly > UtpC module > assembly factor (UTP22) (1); Protein biosynthesis > ribosome biogenesis > small ribosomal subunit (SSU) > SSU processome > pre-40S ribosomal subunit nuclear assembly > UtpC module > assembly factor (RRP7) (1)

Protein biosynthesis > ribosome biogenesis > small ribosomal subunit (SSU) > SSU processome > pre-40S ribosomal subunit nuclear assembly > UtpC module > assembly factor (UTP22) (1):
- LOC112283993 (uncharacterized LOC112283993)

Protein biosynthesis > ribosome biogenesis > small ribosomal subunit (SSU) > SSU processome > pre-40S ribosomal subunit nuclear assembly > UtpC module > assembly factor (RRP7) (1):
LOC112287398
